Pathway: Other glycan degradation - Rhizobium lusitanum
KEGG pathway rls00511
Organism: Rhizobium lusitanum (Prokaryotes > Bacteria > Alphaproteobacteria > Rhizobium)
Genes are placed on KEGG's reference pathway by orthology. The organism may not use every step.
Class: Metabolism > Glycan biosynthesis and metabolism

Genes:
- HB780_05180: glycoside hydrolase family 2 protein [K01190; EC 3.2.1.23]
- HB780_27280: beta-N-acetylhexosaminidase [K12373; EC 3.2.1.52]
- HB780_09040: alpha-mannosidase [K01191; EC 3.2.1.24]
- HB780_08985: glycoside hydrolase family 2 protein [K01192; EC 3.2.1.25]
- HB780_16715: glycoside hydrolase family 2 protein [K01192; EC 3.2.1.25]
- HB780_24910: glycoside hydrolase family 2 protein [K01192; EC 3.2.1.25]
- HB780_11760: alpha-L-fucosidase [K01206; EC 3.2.1.51]
